Lipoprotein biosynthesis (diacylglyceryl transfer) in Rhodovarius crocodyli

Class: Protein modification. Proteins placed by automatic annotation (unreviewed entries).

Member: phosphatidylglycerol--prolipoprotein diacylglyceryl transferase (EC 2.5.1.145). Genes: lgt (EOD42_05475, A0A437MPG5)
  L-cysteinyl-[prolipoprotein] + a 1,2-diacyl-sn-glycero-3-phospho-(1'-sn-glycerol) = an S-1,2-diacyl-sn-glyceryl-L-cysteinyl-[prolipoprotein] + sn-glycerol 1-phosphate + H(+) [RHEA:56712]
